One subsystem of EMBL GEMs Pseudooceanicola nitratireducens DSM 29619, a genome-scale metabolic model of Pseudooceanicola nitratireducens DSM 29619: 6 reactions and 6 genes.
The model file names no subsystems; reactions are grouped by the subsystem or pathway that their identifiers have in BiGG, VMH, KEGG or MetaCyc, so a group may be only a fragment of its pathway.

reaction | equation | compartment | EC | gene rule | PMID
4 hydroxyphenylacetate 3 monooxygenase FADH2 | FADH2 + O2 + 4-Hydroxyphenylacetate -> FAD + H2O + 3-4-Dihydroxyphenylacetate | cytosol | 1.14.14.9 | WP_093448559.1 | -
3 4 dihydroxyphenylacetate 2 3 dioxygenase | O2 + 3-4-Dihydroxyphenylacetate -> H+ + 2-Hydroxy-5-carboxymethylmuconate-Semialdehyde | cytosol | 1.13.11.15 | - | -
4 carboxy 2 hydroxymuconate 6 semialdehyde dehydrogenase | H2O + NAD+ + 2-Hydroxy-5-carboxymethylmuconate-Semialdehyde -> 2 H+ + NADH + 5-Carboxymethyl-2-hydroxymuconate | cytosol | 1.2.1.60 | WP_093454639.1 | -
5 carboxy 2 oxohept 3 enedioate decarboxylation | H+ + 5-Carboxy-2-oxohept-3-enedioate -> CO2 + 2-Hydroxyhepta-2-4-dienedioate | cytosol | - | WP_093446872.1 or HF934_RS11095 | -
2hh24dd hydratase | H2O + 2-Hydroxyhepta-2-4-dienedioate -> 4-Hydroxy-2-ketopimelate | cytosol | - | WP_093454630.1 | -
4h2kpi Lyase | 4-Hydroxy-2-ketopimelate -> Pyruvate + Succinic semialdehyde | cytosol | 4.1.2.52 | WP_093454627.1 | -

Subsystem: 4 hydroxyphenylacetate catabolism